One subsystem of EMBL GEMs Acinetobacter larvae BRTC 1, a genome-scale metabolic model of Acinetobacter larvae BRTC 1: 33 reactions and 32 genes.
The model file names no subsystems; reactions are grouped by the subsystem or pathway that their identifiers have in BiGG, VMH, KEGG or MetaCyc, so a group may be only a fragment of its pathway.

- N2-Acetyl-L-ornithine + H2O → Acetate + Ornithine in the cytosol. Acetylornithine deacetylase (EC 3.5.1.16), no gene assigned.
- Carbamoyl phosphate + Ornithine ⇌ L-Citrulline + H+ + Phosphate in the cytosol. Ornithine carbamoyltransferase (EC 2.1.3.3), encoded by WP_067555543.1.
- L-Aspartate + ATP + L-Citrulline → AMP + N(omega)-(L-Arginino)succinate + H+ + Diphosphate in the cytosol. Argininosuccinate synthase (EC 6.3.4.5), encoded by WP_067556663.1.
- N(omega)-(L-Arginino)succinate ⇌ L-Arginine + Fumarate in the cytosol. Argininosuccinate lyase (EC 4.3.2.1), encoded by WP_067556663.1 or WP_067558103.1.
- L-Arginine + Succinyl-CoA → CoA + H+ + N2-Succinyl-L-arginine in the cytosol. Arginine succinyltransferase (EC 2.3.1.109), encoded by WP_067552683.1.
- 2 H+ + 2 H2O + N2-Succinyl-L-arginine → CO2 + 2 Ammonium + N2-Succinyl-L-ornithine in the cytosol. Succinylarginine dihydrolase (EC 3.5.3.23), encoded by WP_067552680.1 or WP_067552687.1.
- 2-Oxoglutarate + N2-Succinyl-L-ornithine → L-Glutamate + N2-Succinyl-L-glutamate 5-semialdehyde in the cytosol. Succinylornithine transaminase (EC 2.6.1.81), encoded by WP_067552680.1 or WP_067552687.1 or WP_067558774.1.
- Acetyl-CoA + L-Glutamate → N-Acetyl-L-glutamate + CoA + H+ in the cytosol. N-acetylglutamate synthase (EC 2.3.1.1), encoded by WP_067551150.1 or WP_067557266.1.
- N-Acetyl-L-glutamate + ATP → N-Acetyl-L-glutamyl 5-phosphate + ADP in the cytosol. Acetylglutamate kinase (EC 2.7.2.8), encoded by WP_067556777.1.
- N-Acetyl-L-glutamate 5-semialdehyde + NADP+ + Phosphate ⇌ N-Acetyl-L-glutamyl 5-phosphate + H+ + NADPH in the cytosol. N-acetyl-g-glutamyl-phosphate reductase (EC 1.2.1.38), encoded by WP_067555554.1.
- N2-Acetyl-L-ornithine + 2-Oxoglutarate ⇌ N-Acetyl-L-glutamate 5-semialdehyde + L-Glutamate in the cytosol. Acetylornithine transaminase (EC 2.6.1.11), encoded by WP_067552680.1 or WP_067556444.1 or WP_067558774.1.
- ATP + L-Glutamate → ADP + L-Glutamate 5-phosphate in the cytosol. Glutamate 5-kinase (EC 2.7.2.11), encoded by WP_067555254.1.
- L-Glutamate 5-phosphate + H+ + NADPH → L-Glutamate 5-semialdehyde + NADP+ + Phosphate in the cytosol. Glutamate-5-semialdehyde dehydrogenase (EC 1.2.1.41), encoded by WP_081408769.1.
- L-Glutamate 5-semialdehyde → 1-Pyrroline-5-carboxylate + H+ + H2O in the cytosol. L-glutamate 5-semialdehyde dehydratase (spontaneous), spontaneous (no gene).
- 1-Pyrroline-5-carboxylate + 2 H2O + NAD+ → L-Glutamate + H+ + NADH in the cytosol. 1-pyrroline-5-carboxylate dehydrogenase (EC 1.5.1.12), encoded by WP_081408669.1.
- L-Glutamate + 2-keto-4-methylthiobutyrate → 2-Oxoglutarate + L-Methionine in the cytosol. 2-keto-4-methylthiobutyrate transamination (EC 2.6.1.5, 2.6.1.57), encoded by WP_067556191.1 or WP_067558638.1.
- 4-Aminobutanoate + 2-Oxoglutarate → L-Glutamate + Succinic semialdehyde in the cytosol. 4-aminobutyrate transaminase (EC 2.6.1.19), encoded by WP_067552786.1 or WP_067556444.1 or WP_067556622.1 or WP_067556866.1.
- H2O + NAD+ + Succinic semialdehyde → 2 H+ + NADH + Succinate in the cytosol. Succinate-semialdehyde dehydrogenase (NAD) (EC 1.2.1.24), encoded by WP_067553245.1 or WP_067557031.1.
- H2O + NADP+ + Succinic semialdehyde → 2 H+ + NADPH + Succinate in the cytosol. Succinate-semialdehyde dehydrogenase (NADP) (EC 1.2.1.79), encoded by WP_067553245.1.
- 2-Oxoglutarate + Ornithine → L-Glutamate + L-Glutamate 5-semialdehyde in the cytosol. Ornithine transaminase (EC 2.6.1.13), encoded by WP_067552786.1 or WP_067558774.1.
- 2-Oxoglutarate + Putrescine → 4-Aminobutanal + L-Glutamate in the cytosol. Putrescine Transaminase (EC 2.6.1.82), encoded by WP_067552786.1.
- 4-Aminobutanal + H2O + NAD+ → 4-Aminobutanoate + 2 H+ + NADH in the cytosol. Aminobutyraldehyde dehydrogenase (EC 1.2.1.3), encoded by WP_067556114.1 or WP_067556871.1.
- 1-Pyrroline-5-carboxylate + 2 H+ + NADPH → NADP+ + L-Proline in the cytosol. Pyrroline-5-carboxylate reductase (EC 1.5.1.2), encoded by WP_067556943.1.
- FAD + L-Proline → 1-Pyrroline-5-carboxylate + FADH2 + H+ in the cytosol. Proline dehydrogenase (EC 1.5.99.8), encoded by WP_081408669.1.
- H2O + NAD+ + N2-Succinyl-L-glutamate 5-semialdehyde → 2 H+ + NADH + N2-Succinyl-L-glutamate in the cytosol. Succinylglutamic semialdehyde dehydrogenase (EC 1.2.1.71), encoded by WP_067552684.1.
- H2O + N2-Succinyl-L-glutamate → L-Glutamate + Succinate in the cytosol. Succinylglutamate desuccinylase (EC 3.5.1.96), encoded by WP_067559071.1.
- H+ + Ornithine → CO2 + Putrescine in the cytosol. Ornithine Decarboxylase (EC 4.1.1.17), encoded by WP_067555916.1.
- H2O + L-Prolinylglycine → Glycine + L-Proline in the cytosol. Aminopeptidase (pro-gly), encoded by WP_067558303.1 or WP_067559351.1.
- 2 ATP + L-Glutamine + H2O + Bicarbonate → 2 ADP + Carbamoyl phosphate + L-Glutamate + 2 H+ + Phosphate in the cytosol. Carbamoyl-phosphate synthase (glutamine-hydrolysing) (EC 6.3.5.5), encoded by WP_067553169.1 or WP_067553171.1 or (WP_067553169.1 and WP_067553171.1).
- 5-Methylthio-D-ribose + ATP → ADP + H+ + 5-Methylthio-5-deoxy-D-ribose 1-phosphate in the cytosol. 5-methylthioribose kinase (EC 2.7.1.100), no gene assigned.
- 5-Methylthio-5-deoxy-D-ribose 1-phosphate ⇌ 5-Methylthio-5-deoxy-D-ribulose 1-phosphate in the cytosol. 5-methylthioribose-1-phosphate isomerase (EC 5.3.1.23), no gene assigned.
- 5-Methylthio-5-deoxy-D-ribulose 1-phosphate → H2O + 2,3-diketo-5-methylthio-1-phosphopentane in the cytosol. 5-Methylthio-5-deoxy-D-ribulose 1-phosphate dehydratase (EC 4.2.1.109), no gene assigned.
- 3 H2O + 2 NAD+ + 2,3-diketo-5-methylthio-1-phosphopentane → Formate + 4 H+ + 2 NADH + Phosphate + 2-keto-4-methylthiobutyrate in the cytosol. 2,3-diketo-5-methylthio-1-phosphopentane degradation reaction, no gene assigned.

Genes: WP_067552786.1, WP_067556444.1, WP_067556622.1, WP_067556866.1, WP_067556114.1, WP_067556871.1, WP_067556777.1, WP_067551150.1, WP_067557266.1, WP_067552680.1, WP_067558774.1, WP_067555554.1, WP_067558303.1, WP_067559351.1, WP_067556663.1, WP_067558103.1, WP_067552683.1, WP_067553169.1, WP_067553171.1, WP_081408769.1, WP_067555254.1, WP_067555543.1, WP_067555916.1, WP_081408669.1, WP_067556943.1, WP_067552687.1, WP_067559071.1, WP_067552684.1, WP_067553245.1, WP_067557031.1, WP_067556191.1, WP_067558638.1

Subsystem: Arginine and proline metabolism